Organism: Arabidopsis thaliana
Source: MapMan bin assignment (PLAZA 5.0)

Genes assigned to this bin (1):
- AT1G08390 (recQ-mediated instability-like protein)

MapMan bin: Cell cycle organisation > mitosis and meiosis > meiotic recombination > meiotic crossover > RTR Holliday junction dissolution complex > non-catalytic accessory component RMI2
Identifier: 13.3.5.5.3.4
Parent bin: Cell cycle organisation > mitosis and meiosis > meiotic recombination > meiotic crossover > RTR Holliday junction dissolution complex
